Riboflavin biosynthesis in Agrobacterium fabrum str. C58

Class: Cofactor biosynthesis. Proteins placed by automatic annotation (unreviewed entries).

Sub-pathway: 2-hydroxy-3-oxobutyl phosphate from D-ribulose 5-phosphate
Step 1 of 1: 3,4-dihydroxy-2-butanone-4-phosphate synthase (EC 4.1.99.12). Genes: ribA (Atu0753, A9CJY1)
  D-ribulose 5-phosphate = (2S)-2-hydroxy-3-oxobutyl phosphate + formate + H(+) [RHEA:18457]

Not placed at a step:
Other members. Genes: ribD* (Atu8148, Q8U5D8)
